Riboflavin metabolism - Cyanobium sp. NIES-981
KEGG pathway cyi00740
Organism: Cyanobium sp. NIES-981 (Prokaryotes > Bacteria > Cyanobacteriota > Cyanobium)
Genes are placed on KEGG's reference pathway by orthology. The organism may not use every step.
Class: Metabolism > Metabolism of cofactors and vitamins

Riboflavin biosynthesis, plants and bacteria, GTP => riboflavin/FMN/FAD (module M00125, partly present):
1) GTP => 2,5-Diamino-6-(5-phospho-D-ribosylamino)pyrimidin-4(3H)-one. GTP + 4 H2O <=> Formate + 2,5-Diamino-6-(5-phospho-D-ribosylamino)pyrimidin-4(3H)-one + 2 Orthophosphate (R00425, EC 3.5.4.25). Catalysed by 3,4-dihydroxy 2-butanone 4-phosphate synthase / GTP cyclohydrolase II: ribBA (CBM981_0494).
2) 2,5-Diamino-6-(5-phospho-D-ribosylamino)pyrimidin-4(3H)-one => 5-Amino-6-(5'-phosphoribosylamino)uracil. 2,5-Diamino-6-(5-phospho-D-ribosylamino)pyrimidin-4(3H)-one + H2O <=> 5-Amino-6-(5'-phosphoribosylamino)uracil + Ammonia (R03459, EC 3.5.4.26). Catalysed by diaminohydroxyphosphoribosylaminopyrimidine deaminase / 5-amino-6-(5-phosphoribosylamino)uracil reductase: ribD (CBM981_2725).
3) 5-Amino-6-(5'-phosphoribosylamino)uracil => 5-Amino-6-(5'-phospho-D-ribitylamino)uracil. 5-Amino-6-(5'-phospho-D-ribitylamino)uracil + NADP+ <=> 5-Amino-6-(5'-phosphoribosylamino)uracil + NADPH + H+ (R03458, EC 1.1.1.193). Catalysed by diaminohydroxyphosphoribosylaminopyrimidine deaminase / 5-amino-6-(5-phosphoribosylamino)uracil reductase: ribD.
4) 5-Amino-6-(5'-phospho-D-ribitylamino)uracil => 5-Amino-6-(1-D-ribitylamino)uracil. Reaction R07280. No gene is listed for this step.
5) New starting compound: D-Ribulose 5-phosphate => L-3,4-Dihydroxybutan-2-one 4-phosphate. D-Ribulose 5-phosphate <=> L-3,4-Dihydroxybutan-2-one 4-phosphate + Formate (R07281, EC 4.1.99.12). Catalysed by 3,4-dihydroxy 2-butanone 4-phosphate synthase / GTP cyclohydrolase II: ribBA.
6) 5-Amino-6-(1-D-ribitylamino)uracil + L-3,4-Dihydroxybutan-2-one 4-phosphate => 6,7-Dimethyl-8-(D-ribityl)lumazine. 5-Amino-6-(1-D-ribitylamino)uracil + L-3,4-Dihydroxybutan-2-one 4-phosphate <=> 6,7-Dimethyl-8-(D-ribityl)lumazine + 2 H2O + Orthophosphate (R04457, EC 2.5.1.78). Catalysed by 6,7-dimethyl-8-ribityllumazine synthase: ribH (CBM981_2340).
7) 6,7-Dimethyl-8-(D-ribityl)lumazine => Riboflavin. 2 6,7-Dimethyl-8-(D-ribityl)lumazine <=> Riboflavin + 5-Amino-6-(1-D-ribitylamino)uracil (R00066, EC 2.5.1.9). Catalysed by riboflavin synthase: ribE (CBM981_1302).
8) Riboflavin => FMN. ATP + Riboflavin <=> ADP + FMN (R00549, EC 2.7.1.26). Catalysed by riboflavin kinase / FMN adenylyltransferase: ribF (CBM981_2709).
9) FMN => FAD. ATP + FMN <=> Diphosphate + FAD (R00161, EC 2.7.7.2). Catalysed by riboflavin kinase / FMN adenylyltransferase: ribF.

Further reactions:
- Dimethylallyl phosphate + Reduced FMN => Prenylated FMNH2. Dimethylallyl phosphate + Reduced FMN <=> Prenylated FMNH2 + Orthophosphate (R11225, EC 2.5.1.129). Catalysed by flavin prenyltransferase: CBM981_0234.
- Dimethylallyl diphosphate => Dimethylallyl phosphate. Dimethylallyl diphosphate + H2O <=> Dimethylallyl phosphate + Orthophosphate (R12896, EC 3.6.1.-). Catalysed by ADP-ribose diphosphatase: CBM981_2041.
